Sulfur metabolism - Achromobacter pestifer
KEGG pathway apes00920
Organism: Achromobacter pestifer (Prokaryotes > Bacteria > Betaproteobacteria > Achromobacter)
Genes are placed on KEGG's reference pathway by orthology. The organism may not use every step.
Class: Metabolism > Energy metabolism

[Assimilatory sulfate reduction, sulfate => H2S (module M00176, partly present)]
1) Sulfate <=> Adenylyl sulfate. ATP + Sulfate <=> Diphosphate + Adenylyl sulfate (R00529, EC 2.7.7.4). Catalysed by sulfate adenylyltransferase subunit 1: FOC84_03845; sulfate adenylyltransferase subunit 2: cysD (FOC84_03850).
2) Adenylyl sulfate => 3'-Phosphoadenylyl sulfate. Reaction R00509. No gene is listed for this step.
3) 3'-Phosphoadenylyl sulfate => Sulfite. Thioredoxin + 3'-Phosphoadenylyl sulfate <=> Thioredoxin disulfide + Sulfite + Adenosine 3',5'-bisphosphate (R02021, EC 1.8.4.8). Catalysed by phosphoadenosine phosphosulfate reductase: FOC84_03855.
4) Sulfite <=> Hydrogen sulfide. Hydrogen sulfide + 3 NADP+ + 3 H2O <=> Sulfite + 3 NADPH + 3 H+ (R00858, EC 1.8.1.2). Catalysed by sulfite reductase (NADPH) flavoprotein alpha-component: FOC84_24920; sulfite reductase (NADPH) hemoprotein beta-component: FOC84_09945.

[Further reactions]
- Thiosulfate => Sulfate. Thiosulfate + 5 H2O + 8 Ferricytochrome c <=> 2 Sulfate + 8 Ferrocytochrome c + 10 H+ (R10151). Catalysed by L-cysteine S-thiosulfotransferase: soxA (FOC84_18840); L-cysteine S-thiosulfotransferase: soxX (FOC84_18845); S-sulfosulfanyl-L-cysteine sulfohydrolase: soxB (FOC84_18855); sulfane dehydrogenase subunit SoxC: soxC (FOC84_18820); sulfur-oxidizing protein SoxY: soxY (FOC84_18830); sulfur-oxidizing protein SoxZ: soxZ (FOC84_18835); S-disulfanyl-L-cysteine oxidoreductase SoxD: FOC84_18825.
- Hydrogen sulfide => Sulfur. Hydrogen sulfide + 2 Ferricytochrome c <=> Sulfur + 2 Ferrocytochrome c + 2 H+ (R09499, EC 1.8.2.3). Catalysed by sulfide dehydrogenase [flavocytochrome c] flavoprotein chain: FOC84_18815.
- Sulfite => Sulfate. Sulfite + H2O + 2 Ferricytochrome c <=> Sulfate + 2 Ferrocytochrome c + 2 H+ (R00528, EC 1.8.2.1). Catalysed by sulfite dehydrogenase (cytochrome) subunit A: FOC84_11375.
- Sulfite => Sulfate. Sulfite + Oxygen + H2O <=> Sulfate + Hydrogen peroxide (R00533, EC 1.8.3.1). Catalysed by sulfite oxidase: FOC84_29810.
- Hydrogen sulfide => Polysulfide. n Hydrogen sulfide + n Quinone <=> Polysulfide + n Hydroquinone (R10152, EC 1.8.5.4). Catalysed by sulfide:quinone oxidoreductase: FOC84_14225, FOC84_24775.
- Alkanesulfonate => Sulfite. Alkanesulfonate + Reduced FMN + Oxygen <=> Aldehyde + FMN + Sulfite + H2O (R07210, EC 1.14.14.5). Catalysed by FMN reductase: ssuE (FOC84_11305).
- Methanesulfonic acid => Sulfite. Methanesulfonic acid + Reduced FMN + Oxygen <=> FMN + Sulfite + H2O + Formaldehyde (R10206, EC 1.14.14.34, 1.14.14.5). Catalysed by FMN reductase: ssuE.

[Other genes on the map]
- FOC84_03875: sulfate ABC transporter substrate-binding protein [K23163]
- cysT (FOC84_03870): sulfate ABC transporter permease subunit CysT [K02046]
- cysW (FOC84_03865): sulfate ABC transporter permease subunit CysW [K02047]
- FOC84_03860: sulfate ABC transporter ATP-binding protein [K02045; EC 7.3.2.3]
- tauA (FOC84_31310): taurine ABC transporter substrate-binding protein [K15551]
- FOC84_31320: ABC transporter permease subunit [K15552]
- FOC84_31315: ATP-binding cassette domain-containing protein [K10831; EC 7.6.2.7]
- FOC84_01320: ABC transporter substrate-binding protein [K15553]
- FOC84_05665: ABC transporter substrate-binding protein [K15553]
- FOC84_05695: ABC transporter substrate-binding protein [K15553]
- FOC84_12495: ABC transporter substrate-binding protein [K15553]
- FOC84_12850: ABC transporter substrate-binding protein [K15553]
- FOC84_20965: ABC transporter substrate-binding protein [K15553]
- FOC84_25995: ABC transporter substrate-binding protein [K15553]
- FOC84_26900: ABC transporter substrate-binding protein [K15553]
- FOC84_01315: ABC transporter permease subunit [K15554]
- FOC84_11300: ABC transporter permease subunit [K15554]
- FOC84_12505: ABC transporter permease [K15554]
- FOC84_12840: ABC transporter permease [K15554]
- FOC84_20975: ABC transporter permease [K15554]
- FOC84_25985: ABC transporter permease [K15554]
- FOC84_25990: ABC transporter permease [K15554]
- FOC84_26890: ABC transporter permease [K15554]
- FOC84_01310: ABC transporter ATP-binding protein [K15555; EC 7.6.2.14]
- FOC84_05660: ABC transporter ATP-binding protein [K15555; EC 7.6.2.14]
- FOC84_11295: ATP-binding cassette domain-containing protein [K15555; EC 7.6.2.14]
- FOC84_12500: ABC transporter ATP-binding protein [K15555; EC 7.6.2.14]
- FOC84_12845: ABC transporter ATP-binding protein [K15555; EC 7.6.2.14]
- FOC84_20970: ABC transporter ATP-binding protein [K15555; EC 7.6.2.14]
- FOC84_25980: ABC transporter ATP-binding protein [K15555; EC 7.6.2.14]
- FOC84_26895: ABC transporter ATP-binding protein [K15555; EC 7.6.2.14]
- FOC84_18810: cytochrome

[Modules complete in this genome]
- Sulfur oxidation, SOX system, thiosulfate => sulfate (M00595)
